# Arginine biosynthesis - Mauremys reevesii (Reeves's turtle)
KEGG pathway mrv00220
Organism: Mauremys reevesii (Reeves's turtle) (Eukaryotes > Animals > Reptiles > Testudines)
Derived from the reference map by orthology, which does not show that the pathway is active here.
Class: Metabolism > Amino acid metabolism

## Urea cycle (module M00029, complete in this genome)
(1) Ammonia => Carbamoyl phosphate. 2 ATP + Ammonia + CO2 + H2O <=> 2 ADP + Orthophosphate + Carbamoyl phosphate (R00149, EC 6.3.4.16). Catalysed by carbamoyl-phosphate synthase (ammonia): CPS1 (120374564).
(2) Carbamoyl phosphate + L-Ornithine => L-Citrulline. Carbamoyl phosphate + L-Ornithine <=> Orthophosphate + L-Citrulline (R01398, EC 2.1.3.3). Catalysed by ornithine carbamoyltransferase: OTC (120396014).
(3) L-Citrulline + L-Aspartate => N-(L-Arginino)succinate. ATP + L-Citrulline + L-Aspartate <=> AMP + Diphosphate + N-(L-Arginino)succinate (R01954, EC 6.3.4.5). Catalysed by argininosuccinate synthase: ASS1 (120386842).
(4) N-(L-Arginino)succinate => L-Arginine + Fumarate. N-(L-Arginino)succinate <=> Fumarate + L-Arginine (R01086, EC 4.3.2.1). Catalysed by argininosuccinate lyase: ASL (120387371).
(5) L-Arginine => L-Ornithine + Urea. L-Arginine + H2O <=> L-Ornithine + Urea (R00551, EC 3.5.3.1). Catalysed by arginase: 120402122.

## Ornithine-ammonia cycle (module M00978, partly present)
(1) Ammonia => L-Glutamine. ATP + L-Glutamate + Ammonia <=> ADP + Orthophosphate + L-Glutamine (R00253, EC 6.3.1.2). Catalysed by glutamine synthetase: GLUL (120370624), 120381821, 120386907.
(2) L-Glutamine => Carbamoyl phosphate. 2 ATP + L-Glutamine + HCO3- + H2O <=> 2 ADP + Orthophosphate + L-Glutamate + Carbamoyl phosphate (R00575, EC 6.3.5.5). Catalysed by carbamoyl-phosphate synthase / aspartate carbamoyltransferase / dihydroorotase: CAD (120401308).
(3) Carbamoyl phosphate => L-Citrulline. Reaction R01398 (OTC), as in step 2 of module M00029.
(4) L-Citrulline => N-(L-Arginino)succinate. Reaction R01954 (ASS1), as in step 3 of module M00029.
(5) N-(L-Arginino)succinate => L-Arginine. Reaction R01086 (ASL), as in step 4 of module M00029.
(6) L-Arginine => CO2 + Ammonia. Reaction R13308. No gene is listed for this step.

## Further reactions
  L-Glutamate => N-Acetyl-L-glutamate. Acetyl-CoA + L-Glutamate <=> CoA + N-Acetyl-L-glutamate (R00259, EC 2.3.1.1). Catalysed by N-acetylglutamate synthase: NAGS (120392252).
  N-Acetylornithine => L-Ornithine. N-Acetylornithine + H2O <=> Acetate + L-Ornithine (R00669, EC 3.5.1.14). Catalysed by aminoacylase: ACY1 (120409215).
  L-Glutamate <=> Ammonia. L-Glutamate + NAD+ + H2O <=> 2-Oxoglutarate + Ammonia + NADH + H+ (R00243, EC 1.4.1.3). Catalysed by glutamate dehydrogenase (NAD(P)+): 120370991, GLUD1 (120409124).
  L-Glutamate <=> Ammonia. L-Glutamate + NADP+ + H2O <=> 2-Oxoglutarate + Ammonia + NADPH + H+ (R00248, EC 1.4.1.3). Catalysed by glutamate dehydrogenase (NAD(P)+): 120370991, GLUD1.
  L-Arginine <=> L-Citrulline. 2 L-Arginine + 4 Oxygen + 3 NADPH + 3 H+ <=> 2 Nitric oxide + 2 L-Citrulline + 3 NADP+ + 4 H2O (R00557, EC 1.14.13.39). Catalysed by nitric-oxide synthase, brain: NOS1 (120386165); nitric-oxide synthase, inducible: NOS2 (120387127); nitric-oxide synthase, endothelial: NOS3 (120397587).
  L-Glutamine => Ammonia. L-Glutamine + H2O <=> L-Glutamate + Ammonia (R00256, EC 3.5.1.2, 6.3.5.5). Catalysed by glutaminase: GLS (120374386); carbamoyl-phosphate synthase / aspartate carbamoyltransferase / dihydroorotase: CAD.
  2-Oxoglutarate => L-Glutamate. L-Alanine + 2-Oxoglutarate <=> Pyruvate + L-Glutamate (R00258, EC 2.6.1.2). Catalysed by alanine transaminase: GPT2 (120384600), LOC120396570 (120396570), LOC120397502 (120397502).
  2-Oxoglutarate => L-Glutamate. L-Aspartate + 2-Oxoglutarate <=> Oxaloacetate + L-Glutamate (R00355, EC 2.6.1.1). Catalysed by aspartate aminotransferase, cytoplasmic: GOT1 (120368638), GOT1L1 (120396430); aspartate aminotransferase, mitochondrial: GOT2 (120384627).

## Modules complete in this genome
  Urea cycle (M00029)
  Arginine biosynthesis, ornithine => arginine (M00844)
